Organism: Chondrus crispus
Source: MapMan bin assignment (Mercator4 X4, Ensembl Plants 39)

Sulfurase (2):
CHC_T00004572001, CHC_T00005356001

MapMan bin: Coenzyme metabolism > molybdenum cofactor synthesis > modification
Identifier: 7.1.4
Parent bin: Coenzyme metabolism > molybdenum cofactor synthesis
Child terms with annotated genes: Coenzyme metabolism > molybdenum cofactor synthesis > modification > sulfurase (2)
